Arginine and proline metabolism in unclassified Roseburia (metagenomic species pangenome msp_0539)
Subsystem of Gut microbiome atlas model msp_0539, a genome-scale metabolic model of unclassified Roseburia (metagenomic species pangenome msp_0539). It holds 23 reactions.
The model file names no subsystems; reactions are grouped by the subsystem or pathway that their identifiers have in BiGG, VMH, KEGG or MetaCyc, so a group may be only a fragment of its pathway.

1. L-Arginine iminohydrolase, EC 3.5.3.6
   H2O + L-Arginine → NH3 + Citrulline  (cytosol)

2. L-Arginine carboxy-lyase, EC 4.1.1.19
   L-Arginine + H+ → CO2 + Agmatine  (cytosol)

3. Agmatine iminohydrolase, EC 3.5.3.12
   H2O + Agmatine → NH3 + N-Carbamoylputrescine  (cytosol)

4. N-Carbamoylputrescine amidohydrolase, EC 3.5.1.53
   H2O + 2 H+ + N-Carbamoylputrescine → CO2 + NH3 + Putrescine  (cytosol)

5. putrescine:2-oxoglutarate aminotransferase, EC 2.6.1.29, 2.6.1.82
   2-Oxoglutarate + Putrescine ⇌ L-Glutamate + 4-Aminobutanal  (cytosol)

6. ATP:L-glutamate 5-phosphotransferase, EC 2.7.2.11
   ATP + L-Glutamate + H+ ⇌ ADP + L-Glutamyl 5-phosphate  (cytosol)

7. L-Glutamate-5-semialdehyde:NADP+ 5-oxidoreductase (phosphorylationg), EC 1.2.1.41
   NADP + Phosphate + L-Glutamate5-semialdehyde ⇌ NADPH + L-Glutamyl 5-phosphate  (cytosol)

8. Acetyl-CoA:L-glutamate N-acetyltransferase, EC 2.3.1.1
   Acetyl-CoA + L-Glutamate → CoA + H+ + N-Acetyl-L-glutamate  (cytosol)

9. N2-Acetyl-L-ornithine:L-glutamate N-acetyltransferase, EC 2.3.1.35
   L-Glutamate + N-Acetylornithine ⇌ Ornithine + N-Acetyl-L-glutamate  (cytosol)

10. L-Ornithine carboxy-lyase, EC 4.1.1.17
   Ornithine + H+ → CO2 + Putrescine  (cytosol)

11. L-Ornithine ammonia-lyase(cyclizing), EC 4.3.1.12
   Ornithine → NH3 + H+ + L-Proline  (cytosol)

12. L-Proline:NAD+ 5-oxidoreductase, EC 1.5.1.2
   NAD + L-Proline ⇌ NADH + H+ + 1-Pyrroline-5-carboxylate  (cytosol)

13. L-Proline:NADP+ 5-oxidoreductase, EC 1.5.1.2
   NADP + L-Proline ⇌ NADPH + H+ + 1-Pyrroline-5-carboxylate  (cytosol)

14. Carbamoyl-phosphate:L-ornithine carbamoyltransferase, EC 2.1.3.3
   Ornithine + Carbamoylphosphate → Phosphate + 2 H+ + Citrulline  (cytosol)

15. ATP:N-acetyl-L-glutamate 5-phosphotransferase, EC 2.7.2.8
   ATP + H+ + N-Acetyl-L-glutamate ⇌ ADP + n-acetylglutamyl-phosphate  (cytosol)

16. N-Acetyl-L-glutamate-5-semialdehyde:NADP+ 5-oxidoreductase, EC 1.2.1.38
   NADP + Phosphate + 2-Acetamido-5-oxopentanoate ⇌ NADPH + n-acetylglutamyl-phosphate  (cytosol)

17. N2-Acetyl-L-ornithine:2-oxoglutarate aminotransferase, EC 2.6.1.11
   2-Oxoglutarate + N-Acetylornithine ⇌ L-Glutamate + 2-Acetamido-5-oxopentanoate  (cytosol)

18. 4-aminobutanal:NAD+ 1-oxidoreductase, EC 1.2.1.19, 1.2.1.3
   H2O + NAD + 4-Aminobutanal → NADH + 2 H+ + GABA  (cytosol)

19. D-Proline:oxygen oxidoreductase (deaminating), EC 1.4.3.3
   O2 + D-Proline → H2O2 + 1-Pyrroline-2-carboxylate  (cytosol)

20. trans-4-Hydroxy-L-proline:NAD+ 5-oxidoreductase, EC 1.5.1.2, 1.5.1.12
   NAD + trans-4-Hydroxy-L-proline ⇌ NADH + H+ + 3-Hydroxy-L-1-pyrroline-5-carboxylate  (cytosol)

21. trans-4-Hydroxy-L-proline:NADP+ 5-oxidoreductase, EC 1.5.1.2, 1.5.1.12
   NADP + trans-4-Hydroxy-L-proline ⇌ NADPH + H+ + 3-Hydroxy-L-1-pyrroline-5-carboxylate  (cytosol)

22. cis-4-Hydroxy-D-proline:oxygen oxidoreductase (deaminating), EC 1.4.3.3
   O2 + cis-4-Hydroxy-D-proline → H2O2 + 1-Pyrroline-4-hydroxy-2-carboxylate  (cytosol)

23. carbamoyl-phosphate:N2-succinyl-L-ornithine carbamoyltransferase, EC 2.1.3.11
   Carbamoylphosphate + N2-Succinyl-L-ornithine ⇌ Phosphate + N-Succinyl-L-citrulline  (cytosol)